DTDP-L-rhamnose biosynthesis in Peptacetobacter hominis

Class: Carbohydrate biosynthesis. Proteins placed by automatic annotation (unreviewed entries).

Other members. Genes: EXD82_03900 (A0A544QWE4)
